EMBL GEMs Flavobacterium saccharophilum DSM 1811: Citric Acid Cycle
Organism: Flavobacterium saccharophilum DSM 1811
13 reactions and 15 genes.
The model file names no subsystems; reactions are grouped by the subsystem or pathway that their identifiers have in BiGG, VMH, KEGG or MetaCyc, so a group may be only a fragment of its pathway.

reaction | equation | compartment | EC | gene rule | PMID
Oxoglutarate dehydrogenase (dihydrolipoamide S-succinyltransferase) | CoA + S Succinyldihydrolipoamide -> Succinyl-CoA + Dihydrolipoamide | cytosol | 2.3.1.61 | WP_072970207.1 or WP_072973056.1 | -
Succinyl-CoA synthetase (ADP-forming) | ATP + CoA + Succinate <-> ADP + Phosphate + Succinyl-CoA | cytosol | 6.2.1.5 | WP_007808093.1 and WP_072976052.1 | -
Fumarase | Fumarate + H2O <-> L-Malate | cytosol | 4.2.1.2 | WP_072969928.1 or WP_072972720.1 | -
Malate dehydrogenase | L-Malate + NAD+ <-> H+ + NADH + Oxaloacetate | cytosol | 1.1.1.37 | WP_072975713.1 | -
Citrate synthase | Acetyl-CoA + H2O + Oxaloacetate -> Citrate + CoA + H+ | cytosol | 2.3.3.3 | WP_072974800.1 | -
Aconitase | Citrate <-> Isocitrate | cytosol | 4.2.1.3 | WP_072975066.1 or WP_072975530.1 | -
Aconitase (half-reaction B, Isocitrate hydro-lyase) | Cis-Aconitate + H2O <-> Isocitrate | cytosol | 4.2.1.3 | WP_072975066.1 | -
Isocitrate dehydrogenase (NADP) | Isocitrate + NADP+ <-> 2-Oxoglutarate + CO2 + NADPH | cytosol | 1.1.1.42 | WP_072975837.1 | -
2-Oxogluterate dehydrogenase | 2-Oxoglutarate + CoA + NAD+ -> CO2 + NADH + Succinyl-CoA | cytosol | 2.3.1.61 | WP_072970207.1 and WP_072970208.1 and WP_072975931.1 | -
2 oxoglutarate decarboxylase | 2-Oxoglutarate + H+ -> CO2 + Succinic semialdehyde | cytosol | 4.1.1.71 | WP_072970688.1 | -
Aconitase (half-reaction A, Citrate hydro-lyase) | Citrate <-> Cis-Aconitate + H2O | cytosol | 4.2.1.3 | WP_072975066.1 | -
Malate dehydrogenase (ubiquinone 8 as acceptor) | L-Malate + Ubiquinone-8 -> Oxaloacetate + Ubiquinol-8 | cytosol | - | WP_072971267.1 | -
Malate dehydrogenase (menaquinone 8 as acceptor) | L-Malate + Menaquinone 8 -> Menaquinol 8 + Oxaloacetate | cytosol | - | WP_072971267.1 | -